Organism: Friedmanniella luteola. Proteins placed by automatic annotation (unreviewed entries).

Sub-pathway: cob(II)yrinate a,c-diamide from precorrin-2 (aerobic route)
Step 9 of 10: hydrogenobyrinic acid a,c-diamide synthase (glutamine-hydrolyzing) (EC 6.3.5.9). Genes: cobB (SAMN04488543_4163, A0A1H2A231)
  hydrogenobyrinate + 2 L-glutamine + 2 ATP + 2 H2O = hydrogenobyrinate a,c-diamide + 2 L-glutamate + 2 ADP + 2 phosphate + 2 H(+) [RHEA:12544]

Sub-pathway: adenosylcobalamin from cob(II)yrinate a,c-diamide
Step 2 of 7: corrinoid adenosyltransferase (EC 2.5.1.17). Genes: SAMN04488543_2390 (A0A1H1V3I7)
  2 cob(II)yrinate a,c diamide + reduced [electron-transfer flavoprotein] + 2 ATP = 2 adenosylcob(III)yrinate a,c-diamide + 2 triphosphate + oxidized [electron-transfer flavoprotein] + 3 H(+) [RHEA:11528]
  2 cob(II)alamin + reduced [electron-transfer flavoprotein] + 2 ATP = 2 adenosylcob(III)alamin + 2 triphosphate + oxidized [electron-transfer flavoprotein] + 3 H(+) [RHEA:28671]
Step 5 of 7: adenosylcobinamide-phosphate guanylyltransferase (EC 2.7.7.62); adenosylcobinamide kinase (EC 2.7.1.156). Genes: SAMN04488543_4170 (A0A1H2A2C9)
  adenosylcob(III)inamide phosphate + GTP + H(+) = adenosylcob(III)inamide-GDP + diphosphate [RHEA:22712]
  adenosylcob(III)inamide + ATP = adenosylcob(III)inamide phosphate + ADP + H(+) [RHEA:15769]
  adenosylcob(III)inamide + GTP = adenosylcob(III)inamide phosphate + GDP + H(+) [RHEA:15765]
Step 7 of 7: adenosylcobinamide-GDP ribazoletransferase (EC 2.7.8.26). Genes: cobS (SAMN04488543_4169, A0A1H2A1Z7)
  alpha-ribazole 5'-phosphate + adenosylcob(III)inamide-GDP = adenosylcob(III)alamin 5'-phosphate + GMP + H(+) [RHEA:23560]
  alpha-ribazole + adenosylcob(III)inamide-GDP = adenosylcob(III)alamin + GMP + H(+) [RHEA:16049]

Not placed at a step:
Other members. Genes: cobQ (SAMN04488543_4140, A0A1H2A0K1), SAMN04488543_4157 (A0A1H2A1F4), SAMN04488543_4160 (A0A1H2A217), SAMN04488543_4158 (A0A1H2A274), SAMN04488543_4159 (A0A1H2A297), cobD (SAMN04488543_4171, A0A1H2A2H8), SAMN04488543_4172 (A0A1H2A2T7)

Pathway: adenosylcobalamin biosynthesis (cofactor biosynthesis) in Friedmanniella luteola.
